Oxidative phosphorylation in Pseudoalteromonas luteoviolacea DSM 6061

Class: Energy metabolism. Proteins placed by automatic annotation (unreviewed entries).

Member: cytochrome-c oxidase (EC 7.1.1.9). Genes: N475_24740 (A0A166UEK6), N475_00215 (A0A166YMX3)
  4 Fe(II)-[cytochrome c] + O2 + 8 H(+)(in) = 4 Fe(III)-[cytochrome c] + 2 H2O + 4 H(+)(out) [RHEA:11436]
Other members. Genes: N475_00200 (A0A166YMU4)
